Pathway: Ribosome biogenesis in eukaryotes - Methanospirillum hungatei
KEGG pathway mhu03008
Organism: Methanospirillum hungatei (Prokaryotes > Archaea > Methanobacteriota > Methanospirillum)
Projected from a reference pathway through KEGG orthologs, so not all of it need apply to this organism.
Class: Genetic Information Processing > Translation

Genes:
- Mhun_2286: hypothetical protein [K14561]
- Mhun_2265: rRNA biogenesis protein Nop56/Nop58 [K14564]
- Mhun_1127: Nucleolar RNA-binding protein Nop10p [K11130]
- Mhun_1116: RNAse III [K03685; EC 3.1.26.3]
- Mhun_2245: ribonuclease P protein subunit Rpp29 [K03538; EC 3.1.26.5]
- Mhun_2281: ribonuclease P protein subunit Rpp14 [K03537; EC 3.1.26.5]
- Mhun_2280: ribonuclease P protein subunit Rpp30 [K03539; EC 3.1.26.5]
- Mhun_2933: GTP-binding protein, HSR1-related protein [K06943]
- Mhun_0828: NMD3 [K07562]
- Mhun_3020: translation initiation factor 6 (aeIF-6) [K03264]
- Mhun_2283: Protein of unknown function UPF0023 [K14574]
- Mhun_2524: conserved hypothetical protein [K18532; EC 2.7.4.3]
- Mhun_2464: protein of unknown function RIO1 [K07178; EC 2.7.11.1]
- Mhun_2603: serine/threonine protein kinase [K07179; EC 2.7.11.1]
